Pathway: Flagellar assembly - Candidatus Nitrosymbiomonas proteolyticus
KEGG pathway npy02040
Organism: Candidatus Nitrosymbiomonas proteolyticus (Prokaryotes > Bacteria > Armatimonadota > Nitrosymbiomonas)
Derived from the reference map by orthology, which does not show that the pathway is active here.
Class: Cellular Processes > Cell motility

[Genes]
* NPRO_18220: flagellar hook-basal body complex protein FliE [K02408]
* NPRO_18210: flagellar M-ring protein FliF [K02409]
* NPRO_18200: flagellar motor switch protein FliG [K02410]
* NPRO_18190: hypothetical conserved protein [K02411]
* NPRO_18180: EscN/YscN/HrcN family type III secretion system ATPase [K02412; EC 7.4.2.8]
* NPRO_18170: flagellar export protein FliJ [K02413]
* NPRO_17870: flagellar basal body protein FliL [K02415]
* NPRO_17880: flagellar motor switch protein FliM [K02416]
* NPRO_17890: flagellar motor switch protein FliN [K02417]
* NPRO_17900: hypothetical conserved protein [K02418]
* NPRO_17910: flagellar biosynthetic protein FliP [K02419]
* NPRO_17920: flagellar biosynthetic protein FliQ [K02420]
* NPRO_17930: flagellar biosynthetic protein FliR [K02421]
* NPRO_16320: flagellar biosynthesis protein FlhA [K02400]
* NPRO_17940: flagellar biosynthetic protein FlhB [K02401]
* NPRO_18250: flagellar biosynthesis protein FlgB [K02387]
* NPRO_18240: flagellar basal-body rod protein FlgC [K02388]
* NPRO_17320: flagellar basal-body rod modification protein FlgD [K02389]
* NPRO_17340: flagellar hook-basal body protein [K02390]
* NPRO_08480: flagellar biosynthesis protein FlgF [K02391]
* NPRO_08470: flagellar basal-body rod protein FlgG [K02392]
* NPRO_08450: flagellar biosynthesis protein FlgH [K02393]
* NPRO_08440: flagellar basal-body P-ring protein [K02394]
* NPRO_08430: flagellar rod assembly protein/muramidase FlgJ [K02395]
* NPRO_08410: flagellar hook-associated protein FlgK [K02396]
* NPRO_08400: flagellar hook-associated protein 3 [K02397]
* NPRO_06860: flagellin and related hook-associated protein FlgL [K02406]
* NPRO_20280: flagellin-associated protein [K02406]
* NPRO_25490: flagellin and related hook-associated protein FlgL [K02406]
* NPRO_22650: flagellar capping protein FliD [K02407]
* NPRO_02090: flagellar export chaperone FliS [K02422]
* NPRO_02870: flagellar motor stator protein MotA [K02556]
* NPRO_02880: chemotaxis protein MotB [K02557]
* NPRO_06110: anti-sigma-28 factor, FlgM family [K02398]
* NPRO_05580: RNA polymerase subunit sigma [K03086]
* NPRO_16670: RNA polymerase subunit sigma [K03086]
* NPRO_24930: RNA polymerase sigma factor RpoD [K03086]
* NPRO_10960: RNA polymerase sigma-54 factor [K03092]
* NPRO_06680: RNA polymerase, sigma 28 subunit, SigD/FliA/WhiG [K02405]
